Prephenate biosynthesis in Kingdonia uniflora

Class: Metabolic intermediate biosynthesis. Proteins placed by automatic annotation (unreviewed entries).

Sub-pathway: prephenate from chorismate
Step 1 of 1: chorismate mutase (EC 5.4.99.5). Genes: GIB67_039344 (A0A7J7LXD9), GIB67_035852 (A0A7J7MJK5)
  chorismate = prephenate [RHEA:13897]
